AMP biosynthesis via salvage pathway in Salegentibacter echinorum

Class: Purine metabolism. Proteins placed by automatic annotation (unreviewed entries).

Sub-pathway: AMP from ADP
Step 1 of 1: adenylate kinase (EC 2.7.4.3). Genes: adk (SAMN05444483_104216, A0A1M5GLJ0)
  AMP + ATP = 2 ADP [RHEA:12973]

Sub-pathway: AMP from adenine
Step 1 of 1: adenine phosphoribosyltransferase (EC 2.4.2.7). Genes: apt (SAMN05444483_1232, A0A1M5LX56)
  AMP + diphosphate = 5-phospho-alpha-D-ribose 1-diphosphate + adenine [RHEA:16609]
